Organism: Carica papaya
Source: MapMan bin assignment (PLAZA 5.0)

Genes assigned to this bin (1):
- Cpa.g.sc2.193

MapMan bin: Lipid metabolism > lipid A biosynthesis > UDP-3-O-acyl N-acetylglucosamine deacetylase (LpxC)
Identifier: 5.6.2
Parent bin: Lipid metabolism > lipid A biosynthesis
